MapMan bin: Amino acid metabolism > degradation > arginine
Species: Asparagus officinalis
Database: MapMan bin assignment (PLAZA 5.0)
Identifier: 4.2.1
Parent bin: Amino acid metabolism > degradation
Child terms with annotated genes: Amino acid metabolism > degradation > arginine > urease (2); Amino acid metabolism > degradation > arginine > urease accessory protein activities (2)

Amino acid metabolism > degradation > arginine > urease (2):
- evm.TU.AsparagusV1_02.977.V1.1
- evm.TU.AsparagusV1_02.973.V1.1

Amino acid metabolism > degradation > arginine > urease accessory protein activities (2):
evm.TU.AsparagusV1_05.2890.V1.1, evm.TU.AsparagusV1_06.129.V1.1
